L-methionine biosynthesis via de novo pathway in Gadus morhua

Class: Amino-acid biosynthesis. Proteins placed by automatic annotation (unreviewed entries).

Sub-pathway: L-methionine from L-homocysteine (MetH route)
Step 1 of 1: methionine synthase (EC 2.1.1.13). Genes: mtr (A0A8C4ZFA8)
  (6S)-5-methyl-5,6,7,8-tetrahydrofolate + L-homocysteine = (6S)-5,6,7,8-tetrahydrofolate + L-methionine [RHEA:11172]

Not placed at a step:
Other members. Genes: LOC115545185 (A0A8C4Z5D6), LOC115541269 (A0A8C4Z735), LOC115546034 (A0A8C4ZG64)
